Phenylalanine metabolism - Bernardetia aquimarina
KEGG pathway ber00360
Organism: Bernardetia aquimarina (Prokaryotes > Bacteria > Bacteroidota > Bernardetia)
The steps and any description are KEGG's general ones. This genome's genes are matched to them by orthology.
Only part of this genome's gene assignments is listed here.
Class: Metabolism > Amino acid metabolism

[Reactions]
Phenylpyruvate <=> L-Phenylalanine. L-Phenylalanine + 2-Oxoglutarate <=> Phenylpyruvate + L-Glutamate (R00694, EC 2.6.1.9). Catalysed by histidinol-phosphate aminotransferase: hisC (ACE193_24720).
Phenylpyruvate => 2-Hydroxyphenylacetate. Phenylpyruvate + Oxygen <=> 2-Hydroxyphenylacetate + CO2 (R01372, EC 1.13.11.27). Catalysed by 4-hydroxyphenylpyruvate dioxygenase: hppD (ACE193_06200).
L-Phenylalanine => 2-Phenylacetamide. L-Phenylalanine + Oxygen <=> 2-Phenylacetamide + CO2 (R00698, EC 1.11.1.21). Catalysed by catalase-peroxidase: katG (ACE193_16305).
